Redox homeostasis > thiol-based redox regulation > peroxiredoxin activities > typical 2-Cys peroxiredoxin (2-CysPrx)
Brassica oleracea, MapMan bin assignment (PLAZA 5.0)

Identifier: 10.4.2.1
Parent bin: Redox homeostasis > thiol-based redox regulation > peroxiredoxin activities

Genes assigned to this bin (4):
BolC1t05303H, BolC3t16771H, BolC5t34295H, BolC9t59797H
